Coenzyme A biosynthesis in Candidatus Filomicrobium marinum

Class: Cofactor biosynthesis. Proteins placed by automatic annotation (unreviewed entries).

Sub-pathway: CoA from (R)-pantothenate
Step 1 of 5: pantothenate kinase (EC 2.7.1.33). Genes: coaA (YBN1229_v1_1051, A0A0D6JD22)
  (R)-pantothenate + ATP = (R)-4'-phosphopantothenate + ADP + H(+) [RHEA:16373]
Step 3 of 5: phosphopantothenoylcysteine decarboxylase (EC 4.1.1.36); phosphopantothenate--cysteine ligase (CTP) (EC 6.3.2.5). Genes: dfp (YBN1229_v1_1203, A0A0D6JCL0)
  N-[(R)-4-phosphopantothenoyl]-L-cysteine + H(+) = (R)-4'-phosphopantetheine + CO2 [RHEA:16793]
  (R)-4'-phosphopantothenate + L-cysteine + CTP = N-[(R)-4-phosphopantothenoyl]-L-cysteine + CMP + diphosphate + H(+) [RHEA:19397]
Step 4 of 5: pantetheine-phosphate adenylyltransferase (EC 2.7.7.3). Genes: coaD (YBN1229_v1_0511, A0A0D6JBJ3)
  (R)-4'-phosphopantetheine + ATP + H(+) = 3'-dephospho-CoA + diphosphate [RHEA:19801]
Step 5 of 5: dephospho-CoA kinase (EC 2.7.1.24). Genes: coaE (YBN1229_v1_1068, A0A0D6JC76)
  3'-dephospho-CoA + ATP = ADP + CoA + H(+) [RHEA:18245]
